Gut microbiome atlas model msp_0820: Valine, leucine and isoleucine degradation
Organism: unclassified Lachnoclostridium (metagenomic species pangenome msp_0820)
5 reactions.
The model file names no subsystems; reactions are grouped by the subsystem or pathway that their identifiers have in BiGG, VMH, KEGG or MetaCyc, so a group may be only a fragment of its pathway.

1. L-Leucine:2-oxoglutarate aminotransferase (rxn00806), EC 2.6.1.42, 2.6.1.6, 2.6.1.67
   2-Oxoglutarate + L-Leucine <-> L-Glutamate + 4MOP  (cytosol)

2. L-Valine:2-oxoglutarate aminotransferase (rxn00903), EC 2.6.1.42, 2.6.1.6
   2-Oxoglutarate + L-Valine <-> L-Glutamate + 3-Methyl-2-oxobutanoate  (cytosol)

3. L-Isoleucine:2-oxoglutarate aminotransferase (rxn01575), EC 2.6.1.42
   2-Oxoglutarate + L-Isoleucine <-> L-Glutamate + 3MOP  (cytosol)

4. Propanoyl-CoA:carbon-dioxide ligase (ADP-forming) (rxn01355), EC 6.4.1.3
   ATP + Propionyl-CoA + H2CO3 -> ADP + Phosphate + H+ + D-methylmalonyl-CoA  (cytosol)

5. (S)-Methylmalonate semialdehyde:NAD+ oxidoreductase (rxn02729), EC 1.2.1.3
   H2O + NAD + 3-Oxo-2-methylpropanoate -> NADH + 2 H+ + Methylmalonate  (cytosol)